Pathway: Vancomycin resistance - Thermobifida alba
KEGG pathway talx01502
Organism: Thermobifida alba (Prokaryotes > Bacteria > Actinomycetota > Thermobifida)
Genes are placed on KEGG's reference pathway by orthology. The organism may not use every step.
Only part of this genome's gene assignments is listed here.
Class: Human Diseases > Drug resistance: antimicrobial

## Genes
  alr (FOF52_13390): alanine racemase [K01775; EC 5.1.1.1]
  murG (FOF52_02335): UDP-N-acetylglucosamine--N-acetylmuramyl-(pentapeptide) pyrophosphoryl-undecaprenol N-acetylglucosamine transferase [K02563; EC 2.4.1.227]
  FOF52_06155: hypothetical protein [K18353]
